Lipoprotein biosynthesis (signal peptide cleavage) in Lacticaseibacillus sharpeae JCM 1186 = DSM 20505

Class: Protein modification. Proteins placed by automatic annotation (unreviewed entries).

Other members. Genes: lspA (FC18_GL000815, A0A0R1ZLZ9)
